Organism: Parasutterella excrementihominis YIT 11859
Category: Metabolite Pathway / Metabolic
Propagated by homology from SMP0002069

Summary
The degradation of propanoyl-CoA starts with propanoyl-CoA undergoing a decarboxylase reaction by reacting with hydrogen carbonate and ATP resulting in the release of a phosphate, an ADP, a hydrogen ion and an S-methylmalonyl-CoA. This compound in turn reacts through an epimerase reaction resulting in the release of a R-methylmalonyl-CoA. This compound in turn can undergo a reversible reaction through a methylmalonyl-CoA mutase resulting in the release of a succinyl-CoA. This compound can be converted back to R-methylmalonyl-CoA through a methylmalonyl-CoA mutase. Methylmalonyl-CoA can then be converted into propanoyl-CoA through a methylmalonyl CoA decarboxylase . This compound in turn reacts with a succinate through a propionyl-CoA succinate CoA transferase resulting in the release of a propanoate and a succinyl-CoA.

Genes in the diagram
bipA, menB, HMPREF9439_00380

Compounds and other labels in the diagram
Adenosine diphosphate; Adenosine triphosphate; Adenosylcobalamin; Carbon dioxide; Hydrogen carbonate; Hydrogen Ion; Phosphate; Propionic acid; Propionyl-CoA; Protein; R-Methylmalonyl-CoA; S-Methylmalonyl-CoA; Succinic acid; Succinyl-CoA

Pathway: Propanoyl-CoA Degradation (SMP0478854)